MapMan bin: Coenzyme metabolism > molybdenum cofactor biosynthesis > molybdenum ion insertion > bifunctional molybdopterin adenylyltransferase and molybdenumtransferase (CNX1)
Species: Zea mays
Database: MapMan bin assignment (PLAZA 5.0)
Identifier: 7.1.3.1
Parent bin: Coenzyme metabolism > molybdenum cofactor biosynthesis > molybdenum ion insertion

Genes assigned to this bin (1):
- LOC100382050 (viviparous10)
